Organism: Homo sapiens
Evidence: text mining, prediction, high-throughput screens or automatic expansion of pathway diagrams; not curated as such by hand

Text-mined or predicted regulation:
- Transcription factors without a cited paper, each regulates transcription of [this gene product]: ASCL1, BHLHE22, MYOD1 [ReMap, DoRothEA confidence D]; CEBPA, CTCF, E2F1, EGR1, ESR1, ETS1, FOS, FOXA1, GATA2, HNF4A, MITF, TFAP2C [PAZAR, DoRothEA confidence D]

Target: SYNE3
Identifier: Q6ZMZ3
Protein name: Nesprin-3